16S rRNA modification in Jiella pelagia HL-NP1

Genome GCF_026898155.1 (Alphaproteobacteria); 10 of 16 orthologous groups present.

- RsmA, 16S rRNA A1518 and A1519 N6-dimethyltransferase RsmA/KsgA/DIM1 (COG0030; EC 2.1.1.182): OH818_RS07680 (WP_268882452.1, 252 aa), OH818_RS11045 (WP_268883018.1, 275 aa)
  adenosine(1518)/adenosine(1519) in 16S rRNA + 4 S-adenosyl-L-methionine = N(6)-dimethyladenosine(1518)/N(6)-dimethyladenosine(1519) in 16S rRNA + 4 S-adenosyl-L-homocysteine + 4 H(+)
- RsmB, 16S rRNA C967 or C1407 C5-methylase, RsmB/RsmF family (COG0144; EC 2.1.1.176): OH818_RS11375 (WP_268883083.1, 496 aa), OH818_RS15800 (WP_268879527.1, 437 aa)
  cytidine(967) in 16S rRNA + S-adenosyl-L-methionine = 5-methylcytidine(967) in 16S rRNA + S-adenosyl-L-homocysteine + H(+)
- RsmC, 16S rRNA G1207 or 23S rRNA G1835 methylase RsmC/RlmG (COG2813; EC 2.1.1.172;EC 2.1.1.174): OH818_RS27360 (WP_268881326.1, 308 aa)
  guanosine(1207) in 16S rRNA + S-adenosyl-L-methionine = N(2)-methylguanosine(1207) in 16S rRNA + S-adenosyl-L-homocysteine + H(+); guanosine(1835) in 23S rRNA + S-adenosyl-L-methionine = N(2)-methylguanosine(1835) in 23S rRNA + S-adenosyl-L-homocysteine + H(+)
- RsmE, 16S rRNA U1498 N3-methylase RsmE (COG1385; EC 2.1.1.193): OH818_RS10175 (WP_268882888.1, 250 aa)
  uridine(1498) in 16S rRNA + S-adenosyl-L-methionine = N(3)-methyluridine(1498) in 16S rRNA + S-adenosyl-L-homocysteine + H(+)
- RsmG, 16S rRNA G527 N7-methylase RsmG (COG0357; EC 2.1.1.170): OH818_RS11510 (WP_268883099.1, 235 aa)
  guanosine(527) in 16S rRNA + S-adenosyl-L-methionine = N(7)-methylguanosine(527) in 16S rRNA + S-adenosyl-L-homocysteine
- RmsH, 16S rRNA C1402 N4-methylase RsmH (COG0275; EC 2.1.1.199): OH818_RS02620 (WP_268881666.1, 344 aa)
  cytidine(1402) in 16S rRNA + S-adenosyl-L-methionine = N(4)-methylcytidine(1402) in 16S rRNA + S-adenosyl-L-homocysteine + H(+)
- RimM, 16S rRNA maturation factor RimM (COG0806): OH818_RS13415 (WP_268883425.1, 308 aa)
- RsuA, 16S rRNA U516 or 23S rRNA U2605 pseudouridylate synthase RsuA (COG1187; EC 5.4.99.19): OH818_RS09500 (WP_268882765.1, 727 aa), OH818_RS27365 (WP_268881327.1, 250 aa)
  uridine(516) in 16S rRNA = pseudouridine(516) in 16S rRNA
- YbeY, 16S rRNA maturation RNase YbeY (COG0319): OH818_RS13080 (WP_268883375.1, 210 aa)
- RlmE, 16S rRNA U1369 methylase RlmE/FtsJ (COG0293): OH818_RS09675 (WP_268882793.1, 249 aa)
Not found in this genome: RsmD (COG0742), RsmI (COG0313), IMP4 (COG2136), Nop10 (COG2260), Tsr3 (COG2042), GAR1 (COG3277)
